One subsystem of YL32 (AGStecher/OMM12-Resource), a genome-scale metabolic model of Enterocloster clostridioformis: 10 reactions and 3 genes.

- H2O + Acetamide → NH3 + Acetate in the cytosol. Acetamide amidohydrolase (EC 3.5.1.4), encoded by QQQ99284_1.
- 2-Oxoglutarate + L-Tryptophan ⇌ L-Glutamate + Indolepyruvate in the cytosol. L-Tryptophan:2-oxoglutarate aminotransferase (EC 2.6.1.1, 2.6.1.57, 2.6.1.27), encoded by QQR03154_1 or QQR03431_1.
- 2-Oxoglutarate + 5-Hydroxy-L-tryptophan ⇌ L-Glutamate + 5-Hydroxyindolepyruvate in the cytosol. 5-Hydroxy-L-tryptophan:2-oxoglutarate aminotransferase (EC 2.6.1.1, 2.6.1.57, 2.6.1.27), encoded by QQR03154_1 or QQR03431_1.
- H2O + H+ + 2-Phenylacetamide → NH3 + PACT in the cytosol. 2-phenylacetamide amidohydrolase (EC 3.5.1.4), encoded by QQQ99284_1.
- H2O + Indole-3-acetamide → NH3 + Indoleacetate in the cytosol. Indole-3-acetamide amidohydrolase (EC 3.5.1.4), encoded by QQQ99284_1.
- H2O + 4-Guanidinobutanamide → NH3 + 4-Guanidinobutanoate in the cytosol. 4-Guanidinobutanamide amidohydrolase (EC 3.5.1.4), encoded by QQQ99284_1.
- H2O + Acrylamide → NH3 + Acrylate in the cytosol. AMID5 (EC 3.5.1.4), encoded by QQQ99284_1.
- H2O + Benzamide → NH3 + Benzoate in the cytosol. Acylamide aminohydrolase (EC 3.5.1.4), encoded by QQQ99284_1.
- H2O + Monocarboxylic acid amide → NH3 + Carboxylic acid in the cytosol. Monocarboxylic acid amide amidohydrolase (EC 3.5.1.4), encoded by QQQ99284_1.
- H2O + Nicotinamide → NH3 + Niacin in the cytosol. Nicotinamidase (EC 3.5.1.4), encoded by QQQ99284_1.

Subsystem: indole-3-acetate biosynthesis II